KBase model GCF_000263735.1: Inorganic Ion Transport and Metabolism
Organism: Pyrococcus sp. ST04
6 reactions and 3 genes.
The model file names no subsystems; reactions are grouped by the subsystem or pathway that their identifiers have in BiGG, VMH, KEGG or MetaCyc, so a group may be only a fragment of its pathway.

reaction | equation | compartment | EC | gene rule | PMID
rxn05516_c0: Cadmium-translocating P-type ATPase | H2O [cytosol] + ATP [cytosol] + Cd2+ [cytosol] -> ADP [cytosol] + Phosphate [cytosol] + H+ [cytosol] + Cd2+ [extracellular space] | several | 3.6.3.3, 3.6.3.46, 3.A.3.-.- | PY04_RS04815 | -
rxn05555_c0: iron (II) transport via ABC system | H2O [cytosol] + ATP [cytosol] + Fe2+ [extracellular space] -> ADP [cytosol] + Phosphate [cytosol] + H+ [cytosol] + Fe2+ [cytosol] | several | - | feoB [PY04_RS05515] | -
rxn05150_c0: zinc transport via ABC system | H2O [cytosol] + ATP [cytosol] + Zn2+ [extracellular space] -> ADP [cytosol] + Phosphate [cytosol] + Zn2+ [cytosol] + H+ [cytosol] | several | 3.A.1.15.-, 7.2.2.s | PY04_RS08075 | -
rxn05195_c0: ATP phosphohydrolase (ferric-ion-transporting) | H2O [cytosol] + ATP [cytosol] + fe3 [extracellular space] -> ADP [cytosol] + Phosphate [cytosol] + H+ [cytosol] + fe3 [cytosol] | several | 3.6.3.30, 7.2.2.e | - | -
rxn10343_c0: Mercury (Hg+2) ABC transporter | H2O [cytosol] + ATP [cytosol] + Hg2+ [cytosol] -> ADP [cytosol] + Phosphate [cytosol] + H+ [cytosol] + Hg2+ [extracellular space] | several | - | PY04_RS04815 | -
rxn08688_c0: Hydrogen sulfide oxidation | Sulfate + H+ -> 2 O2 + H2S | cytosol | - | - | -